MapMan bin: Protein homeostasis > ubiquitin-proteasome system > 26S proteasome > 20S core particle > beta-type components > component beta type-5
Species: Allium sativum
Database: MapMan bin assignment (PLAZA 5.0)
Identifier: 19.2.5.1.2.5
Parent bin: Protein homeostasis > ubiquitin-proteasome system > 26S proteasome > 20S core particle > beta-type components

Genes assigned to this bin (3):
- Asa4G06014
- Asa7G05131
- Asa0G03673
